Phenylacetate degradation in Streptomyces indicus

Class: Aromatic compound metabolism. Proteins placed by automatic annotation (unreviewed entries).

Member: phenylacetate--CoA ligase (EC 6.2.1.30). Genes: SAMN05421806_105181 (A0A1G8ZTH0)
  2-phenylacetate + ATP + CoA = phenylacetyl-CoA + AMP + diphosphate [RHEA:20956]
